Regulon: Araip.Q9PAY targets
Species: Arachis ipaensis
Database: PlantRegMap
Method: promoter scan with the factor's binding motif, no further support

Genes with the motif in their promoter (276):
Araip.03H0E Araip.06L93 Araip.07856 Araip.084F0 Araip.09JTF Araip.0F9R7 Araip.0G5IG Araip.0X4NL Araip.0Y4G0 Araip.0Y6VE Araip.0Z98X Araip.12658 Araip.14416 Araip.16L7J Araip.16UV2 Araip.1BW2Z Araip.1C9C9 Araip.1K60N Araip.21FCG Araip.21P0S Araip.24H1Z Araip.2A9U0 Araip.2J2XP Araip.2K5RT Araip.2M20Z
Araip.2VT95 Araip.2WM6Z Araip.2YG6G Araip.3047C Araip.310T2 Araip.33BD6 Araip.35TJL Araip.3671W Araip.36QZQ Araip.36VF9 Araip.37DUN Araip.37FC1 Araip.3F7CR Araip.3IE6G Araip.3R5IU Araip.3Z0P1 Araip.44XZH Araip.49CDD Araip.49JT7 Araip.4B37R Araip.4D681 Araip.4EC2D Araip.4IJ9Q Araip.50WXC Araip.51HQM
Araip.5G9AI Araip.5M5DL Araip.5N6XF Araip.5T361 Araip.5UQ75 Araip.5V3AJ Araip.5V5V3 Araip.5V7R2 Araip.65VGL Araip.66SHJ Araip.6723L Araip.6I8IU Araip.70IYK Araip.76A0M Araip.7NS8Z Araip.82BBE Araip.86AI0 Araip.86J2T Araip.888FF Araip.89ZIQ Araip.8HH9R Araip.8M056 Araip.8M2CV Araip.94ZN6 Araip.958Z4
Araip.95FLI Araip.96E8W Araip.99MVS Araip.9B4G1 Araip.9C90P Araip.9N55L Araip.9N7IJ Araip.9P0YM Araip.9U1VY Araip.9W1BE Araip.A48AA Araip.A8RDR Araip.AFK5P Araip.AL6IJ Araip.AN70B Araip.AR6ID Araip.AWT3S Araip.B7KGV Araip.B7V8R Araip.BC2I0 Araip.BD5AY Araip.BX8HU Araip.C34BD Araip.C48F6 Araip.C5YQ1
Araip.CJ3YE Araip.CP1NN Araip.CT5HY Araip.CU7DY Araip.CZJ61 Araip.CZZ3H Araip.D1Z55 Araip.D2406 Araip.D7QWM Araip.DB7VH Araip.DCT9V Araip.DG6XD Araip.DSE74 Araip.DSQ1W Araip.E2880 Araip.EI3KX Araip.EM5KM Araip.EQC7X Araip.F0EJ7 Araip.F1QRY Araip.F3P8N Araip.F536R Araip.F73NM Araip.F9RZ5 Araip.FE3A4
Araip.FH4VX Araip.FLT6G Araip.FP6KG Araip.FT6MX Araip.FU8ZR Araip.FW38D Araip.G7U46 Araip.G8YP2 Araip.GBY66 Araip.GIN3T Araip.GN0YG Araip.GNL52 Araip.GV8IG Araip.GW6P9 Araip.H0PL5 Araip.H3ME6 Araip.H63VP Araip.HBA33 Araip.HH7T0 Araip.IBS2G Araip.IBY8N Araip.IY722 Araip.J12VF Araip.JD0IG Araip.JGZ8D
Araip.K385M Araip.K4JJT Araip.K6U61 Araip.K89E7 Araip.K9PWP Araip.KK8NY Araip.L0ILA Araip.L18IM Araip.L2LBB Araip.L5M22 Araip.L7I22 Araip.LA07L Araip.LBW0X Araip.LGF04 Araip.LU5P5 Araip.LVJ4W Araip.LWL9U Araip.M08DK Araip.M2ERU Araip.M3W1E Araip.M4B3A Araip.M5E56 Araip.M5LYU Araip.M7I23 Araip.MM388
Araip.MU0K1 Araip.MUA1X Araip.MVL7G Araip.N1RTY Araip.N1TUI Araip.N986Z Araip.NEB96 Araip.NEG7E Araip.NEI5K Araip.NG6B7 Araip.P55D1 Araip.P61QJ Araip.P6GC3 Araip.P8N0C Araip.PDR5P Araip.PH8DZ Araip.PP239 Araip.Q2QGM Araip.Q66LB Araip.Q8BXZ Araip.QAI11 Araip.QI8AG Araip.QP89C Araip.QY9XJ Araip.QYY53
Araip.R00KB Araip.R0EFA Araip.R34I7 Araip.R5TUD Araip.RK5WX Araip.RMA3D Araip.RQ18Z Araip.RYN1Z Araip.S405H Araip.S59F9 Araip.S680P Araip.S7GMF Araip.S7W9X Araip.S9JTB Araip.SA442 Araip.SKP9Y Araip.SPH8C Araip.T5EWY Araip.T7VDS Araip.T83YA Araip.TW39W Araip.TYS2R Araip.U1T5U Araip.U8LYB Araip.UCI1R
Araip.UDM6V Araip.UF5MJ Araip.UM3D2 Araip.USY3M Araip.UYV4S Araip.UZF4Z Araip.V67NY Araip.V6PUW Araip.V9F2P Araip.VFY46 Araip.VL9RM Araip.VTY9J Araip.VVZ1C Araip.VXQ1N Araip.W5573 Araip.W6ST8 Araip.W9BFQ Araip.WFX6W Araip.WHY9J Araip.WIG6Z Araip.WT9GE Araip.WU7KL Araip.WV71B Araip.WVE7Q Araip.X3G2J
Araip.X7VQF Araip.XDK4R Araip.XS0WA Araip.XX35V Araip.XXH4Z Araip.XZ0LX Araip.Y1P53 Araip.Y3H9F Araip.Y8ARE Araip.Y9VTG Araip.Y9WEE Araip.YF64E Araip.YI32S Araip.YSH4E Araip.YU12Z Araip.YZ55S Araip.Z2PFT Araip.Z9MZ7 Araip.ZCD7R Araip.ZDV0R Araip.ZFS8S Araip.ZG5HT Araip.ZH9GA Araip.ZI3RF Araip.ZLV9Y
Araip.ZZ07E
